# Khdc4
Organism: Mus musculus (translated from human by orthology)
Identifier: Q3TCX3
Protein name: KH homology domain-containing protein 4

Regulation collected from pathway and interaction resources:
1. Hif1a (Hypoxia-inducible factor 1-alpha) regulates transcription of Khdc4 [HTRIdb; PMID 19828020]
2. Binding partners, no direction known: Puf60 [HINT, HuRI, IntAct; PMID 26871637, 32296183]; U2af2 [HPRD, HuRI; PMID 16189514]